Formaldehyde degradation in Mesorhizobium neociceri

Class: One-carbon metabolism. Proteins placed by automatic annotation (unreviewed entries).

Sub-pathway: formate from formaldehyde (glutathione route)
Step 1 of 3: S-(hydroxymethyl)glutathione synthase (EC 4.4.1.22). Genes: gfa (H0241_11910, A0A838B536), gfa (H0241_19820, A0A838B6R5), gfa (H0241_28980, A0A838BFE9)
  S-(hydroxymethyl)glutathione = glutathione + formaldehyde [RHEA:22488]
